One subsystem of phaeogem Chrysoparadoxa australica, a genome-scale metabolic model of Chrysoparadoxa australica: 4 reactions and 8 genes.

1. RXN-14693
   D-glucopyranuronate <=> aldehydo-D-glucuronate  (cytosol)

2. L-Gulonate:NADP+ 6-oxidoreductase
   aldehydo-D-glucuronate + NADPH + H+ => L-gulonate + NADP+  (cytosol)
   Genes: C_australica_Contig_1025_2_2

3. L-Gulono-1,4-lactone lactonohydrolase
   H2O + L-gulono-1,4-lactone <=> H+ + L-gulonate  (cytosol)
   Genes: (C_australica_Contig_1022_11_2) or (C_australica_Contig_1870_1_1) or (C_australica_Contig_9277_1_1) or (C_australica_Contig_303_14_4) or (C_australica_Contig_6135_1_1) or (C_australica_Contig_18148_1_1) or (C_australica_Contig_7538_2_1)

4. RXN-8784
   L-xylo-hex-3-ulono-1,4-lactone => H+ + L-ascorbate  (cytosol)

Subsystem: L-ascorbate biosynthesis IV (animals, D-glucuronate pathway)